Tetrahydrofolate biosynthesis in Caenorhabditis brenneri

Class: Cofactor biosynthesis. Proteins placed by automatic annotation (unreviewed entries).

Sub-pathway: 5,6,7,8-tetrahydrofolate from 7,8-dihydrofolate
Step 1 of 1: dihydrofolate reductase (EC 1.5.1.3). Genes: CAEBREN_10184 (G0NUX7)
  (6S)-5,6,7,8-tetrahydrofolate + NADP(+) = 7,8-dihydrofolate + NADPH + H(+) [RHEA:15009]
